Organism: Homo sapiens

Components:
1. GYPB (Glycophorin-B, UniProt P06028)
2. PTAFR (Platelet-activating factor receptor, UniProt P25105)
3. BZW1 (eIF5-mimic protein 2, UniProt Q7L1Q6)
4. NOP9 (Nucleolar protein 9, UniProt Q86U38)
5. IPO9 (Importin-9, UniProt Q96P70)
6. SEC62 (Translocation protein SEC62, UniProt Q99442)
7. EIF2B3 (Translation initiation factor eIF2B subunit gamma, UniProt Q9NR50)
8. EIF2B4 (Translation initiation factor eIF2B subunit delta, UniProt Q9UI10)

hu.MAP: huMAP3_07141.1
Evidence: machine learning method evidence used in automatic assertion (ECO:0008004)

Complex: Predicted complex BZW1-EIF2B3-EIF2B4-GYPB and others
Complex Portal accession: CPX-22405